EMBL GEMs Frankia symbiont of Datisca glomerata 4085684: Glycine and Serine Metabolism
Organism: Frankia symbiont of Datisca glomerata 4085684
9 reactions and 11 genes.
The model file names no subsystems; reactions are grouped by the subsystem or pathway that their identifiers have in BiGG, VMH, KEGG or MetaCyc, so a group may be only a fragment of its pathway.

1. D-serine dehydrogenase (DSERDHr)
   Nicotinamide adenine dinucleotide phosphate + D-Serine <-> 2-Aminomalonate semialdehyde + H+ + Nicotinamide adenine dinucleotide phosphate - reduced  (cytosol)
   Genes: WP_013872996.1 or WP_013874156.1

2. L-serine dehydrogenase (LSERDHr), EC 1.1.1.276
   Nicotinamide adenine dinucleotide phosphate + L-Serine <-> 2-Aminomalonate semialdehyde + H+ + Nicotinamide adenine dinucleotide phosphate - reduced  (cytosol)
   Genes: WP_013872996.1 or WP_013874156.1

3. Glycerate kinase (GLYCK2), EC 2.7.1.31
   ATP + (R)-Glycerate -> D-Glycerate 2-phosphate + ADP + H+  (cytosol)
   Genes: WP_013872862.1

4. Phosphoglycerate dehydrogenase (PGCD), EC 1.1.1.95
   3-Phospho-D-glycerate + Nicotinamide adenine dinucleotide -> 3-Phosphohydroxypyruvate + H+ + Nicotinamide adenine dinucleotide - reduced  (cytosol)
   Genes: WP_013872879.1 or WP_013874916.1 or WP_043605947.1

5. Phosphoserine transaminase (PSERT), EC 2.6.1.52
   3-Phosphohydroxypyruvate + L-Glutamate -> 2-Oxoglutarate + O-Phospho-L-serine  (cytosol)
   Genes: WP_013871819.1

6. Phosphoserine phosphatase (L-serine) (PSP_L), EC 3.1.3.3
   H2O + O-Phospho-L-serine -> Phosphate + L-Serine  (cytosol)
   Genes: WP_013875201.1

7. Glycine hydroxymethyltransferase, reversible (GHMT2r), EC 2.1.2.1
   L-Serine + 5,6,7,8-Tetrahydrofolate <-> Glycine + H2O + 5,10-Methylenetetrahydrofolate  (cytosol)
   Genes: WP_013875009.1

8. Glycine C-acetyltransferase (GLYAT), EC 2.3.1.37
   Acetyl-CoA + Glycine <-> L-2-Amino-3-oxobutanoate + Coenzyme A  (cytosol)
   Genes: WP_013872885.1

9. L-serine deaminase (SERD_L), EC 4.3.1.19
   L-Serine -> Ammonium + Pyruvate  (cytosol)
   Genes: WP_013875052.1

Genes: WP_013872996.1, WP_013874156.1, WP_013875009.1, WP_013872885.1, WP_013872862.1, WP_013872879.1, WP_013874916.1, WP_043605947.1, WP_013871819.1, WP_013875201.1, WP_013875052.1